L-threonine degradation via oxydo-reductase pathway in Cyclobacterium xiamenense

Class: Amino-acid degradation. Proteins placed by automatic annotation (unreviewed entries).

Sub-pathway: glycine from L-threonine
Step 2 of 2: glycine C-acetyltransferase (EC 2.3.1.29). Genes: kbl (SAMN05192553_10813, A0A1H7AZZ2)
  glycine + acetyl-CoA = (2S)-2-amino-3-oxobutanoate + CoA [RHEA:20736]
